Cell cycle organisation > mitosis and meiosis > meiotic recombination > DNA strand exchange > RPA presynaptic filament assembly factor complex > component RPA1
Oropetium thomaeum, MapMan bin assignment (PLAZA 5.0)

Identifier: 13.3.5.4.4.1
Parent bin: Cell cycle organisation > mitosis and meiosis > meiotic recombination > DNA strand exchange > RPA presynaptic filament assembly factor complex

Genes assigned to this bin (5):
Ot_Chr1_gn30537, Ot_Chr1_gn30982, Ot_Chr5_gn36397, Ot_Chr5_gn36398, Ot_Un145_g15306
